AGORA2 Neisseria subflava NJ9703: Folate metabolism
Organism: Neisseria subflava NJ9703
31 reactions and 25 genes.
Reactions are grouped by the subsystem they have in other AGORA2 strains.

1. 4-amino-4-deoxychorismate synthase (ADCS), EC 2.6.1.85
   chorismate + L-glutamine -> 4-amino-4-deoxychorismate + L-glutamate  (cytoplasm)
   Genes: 546268.4.1023_21.peg or 546268.4.222_22.peg or 546268.4.237_22.peg

2. 4-aminobenzoate synthase (ADCL), EC 4.1.3.38
   4-amino-4-deoxychorismate -> 4-Aminobenzoate + H+ + Pyruvate  (cytoplasm)
   Genes: 546268.4.222_22.peg or 546268.4.237_22.peg

3. dihydropteroate synthase (DHPS), EC 2.5.1.15
   2-Amino-4-hydroxy-6-hydroxymethyl-7,8-dihydropteridine + 4-Aminobenzoate -> Dihydropteroate + H2O  (cytoplasm)
   Genes: g.2187.peg.1132

4. dihydrofolate synthase (DHFS), EC 6.3.2.12
   ATP + Dihydropteroate + L-glutamate -> ADP + 7,8-Dihydrofolate + H+ + phosphate  (cytoplasm)
   Genes: 546268.4.1339_11_19.peg

5. dihydrofolate reductase (DHFOR2), EC 1.5.1.3
   7,8-Dihydrofolate + NADP+ <-> Folate + NADPH  (cytoplasm)
   Genes: g.2187.peg.1683

6. Dihydrofolate Reductase (DHFR), EC 1.5.1.3
   7,8-Dihydrofolate + H+ + NADPH <-> NADP+ + 5,6,7,8-Tetrahydrofolate  (cytoplasm)
   Genes: 546268.4.417_12.peg

7. Folylpolyglutamate Synthetase (FPGS), EC 6.3.2.17
   ATP + 4 L-glutamate + 5,6,7,8-Tetrahydrofolate -> pentaglutamyl folate (THF) + ADP + 3 H2O + H+ + phosphate  (cytoplasm)
   Genes: 546268.4.peg.1339

8. TetrahydrofolateL-glutamate gamma-ligase (ADP-forming) (FPGS_tm), EC 6.3.2.17
   ATP + L-glutamate + 5,6,7,8-Tetrahydrofolate -> ADP + H+ + phosphate + Tetrahydrofolyl-[Glu](2)  (cytoplasm)
   Genes: 546268.4.1339_11_19.peg

9. Formate-Tetrahydrofolate Ligase (FTHFL), EC 6.3.2.17
   ATP + Formate + 5,6,7,8-Tetrahydrofolate -> 10-Formyltetrahydrofolate + ADP + phosphate  (cytoplasm)
   Genes: g.2187.peg.1528

10. Folylpolyglutamate Synthetase (10Fthf) (FPGS7), EC 6.3.2.17
   10-Formyltetrahydrofolate + ATP + 4 L-glutamate -> 10-formyltetrahydrofolate-[Glu](5) + ADP + 3 H2O + H+ + phosphate  (cytoplasm)
   Genes: g.2187.peg.454 and g.2187.peg.454

11. Methenyltetrahydrofolate Cyclohydrolase (MTHFC), EC 3.5.4.9
   H2O + 5,10-Methenyltetrahydrofolate <-> 10-Formyltetrahydrofolate + H+  (cytoplasm)
   Genes: g.2187.peg.1528 or (g.2187.peg.1655 and g.2187.peg.1655)

12. Glutamate formiminotransferase (EC 2.1.2.5) @ Glutamate formyltransferase (GLUFORT)
   5-Formiminotetrahydrofolate + L-glutamate <-> N-Formimidoyl-L-glutamate + H+ + 5,6,7,8-Tetrahydrofolate  (cytoplasm)
   Genes: g.2187.peg.744 or g.2187.peg.1580

13. Glycine Cleavage System (GLYCL), EC 2.1.2.10
   Glycine + NAD+ + 5,6,7,8-Tetrahydrofolate -> CO2 + 5,10-Methylenetetrahydrofolate + NADH + Ammonium  (cytoplasm)
   Genes: g.2187.peg.1983

14. methylenetetrahydrofolate reductase NADPH2 (METFR), EC 1.5.1.20
   5-Methyltetrahydrofolate + NADP+ <-> 2 H+ + 5,10-Methylenetetrahydrofolate + NADPH  (cytoplasm)
   Genes: g.2187.peg.1145

15. Methylenetetrahydrofolate Dehydrogenase (NADP) (MTHFD), EC 1.5.1.5
   5,10-Methylenetetrahydrofolate + NADP+ <-> 5,10-Methenyltetrahydrofolate + NADPH  (cytoplasm)
   Genes: g.2187.peg.1655 and g.2187.peg.1655

16. aminomethyltransferase (FOMETR)
   5-formyltetrahydrofolate(2-) + H+ <-> H2O + 5,10-Methenyltetrahydrofolate  (cytoplasm)
   Genes: g.2187.peg.1983

17. dihydropteroate synthase (DHPS2), EC 2.5.1.15
   4-Aminobenzoate + 6-hydroxymethyl-dihydropterin pyrophosphate -> Dihydropteroate + Diphosphate  (cytoplasm)
   Genes: 546268.4.peg.33

18. dihydropteroate synthase (FOLD3), EC 2.5.1.15
   2-Amino-4-hydroxy-6-hydroxymethyl-7,8-dihydropteridine diphosphate + 4-Aminobenzoate -> Dihydropteroate + Diphosphate  (cytoplasm)
   Genes: 546268.4.33.peg

19. alkaline phosphatase (Dihydroneopterin) (AKP1), EC 3.1.3.1
   7,8-dihydroneopterin 3-triphosphate(4-) + 3 H2O -> Dihydroneopterin + 2 H+ + 3 phosphate  (cytoplasm)
   Genes: g.2187.peg.1379

20. dihydroneopterin aldolase (DHNPA), EC 4.1.2.25
   Dihydroneopterin -> 2-Amino-4-hydroxy-6-hydroxymethyl-7,8-dihydropteridine + glycolaldehyde  (cytoplasm)
   Genes: 546268.4.1346_7.peg

21. 2-amino-4-hydroxy-6-hydroxymethyldihydropteridine diphosphokinase (HPPK), EC 2.7.6.3
   2-Amino-4-hydroxy-6-hydroxymethyl-7,8-dihydropteridine + ATP -> 2-Amino-4-hydroxy-6-hydroxymethyl-7,8-dihydropteridine diphosphate + AMP + H+  (cytoplasm)
   Genes: 546268.4.651.peg

22. dihydroneopterin aldolase (DHNPA2), EC 4.1.2.25
   Dihydroneopterin -> 6-hydroxymethyl dihydropterin + glycolaldehyde  (cytoplasm)
   Genes: 546268.4.peg.1346

23. 6-hydroxymethyl-dihydropterin pyrophosphokinase (HPPK2), EC 2.7.6.3
   6-hydroxymethyl dihydropterin + ATP -> 6-hydroxymethyl-dihydropterin pyrophosphate + AMP + H+  (cytoplasm)
   Genes: 546268.4.peg.651

24. Meso-diaminopimelate D-dehydrogenase (DAPMDH), EC 1.4.1.16
   meso-2,6-Diaminoheptanedioate + H2O + NADP+ <-> H+ + L-2-Amino-6-oxopimelate + NADPH + Ammonium  (cytoplasm)
   Genes: 546268.4.144.peg

25. Dihydroneopterin triphosphate pyrophosphatase (DNTPPA), EC 3.6.1.-
   7,8-dihydroneopterin 3-triphosphate(4-) + H2O -> Dihydroneopterin monophosphate + H+ + Diphosphate  (cytoplasm)

26. Dihydroneopterin monophosphate dephosphorylase (DNMPPA), EC 3.6.1.-
   Dihydroneopterin monophosphate + H2O -> Dihydroneopterin + phosphate  (cytoplasm)

27. 5-Formethyltetrahydrofolate Cyclo-Ligase (FTHFCL), EC 6.3.3.2
   5-formyltetrahydrofolate(2-) + ATP -> ADP + 5,10-Methenyltetrahydrofolate + phosphate  (cytoplasm)
   Genes: g.2187.peg.856

28. GTP 7, 8-8, 9-Dihydrolase (r0120), EC 3.5.4.16
   GTP + H2O -> Formamidopyrimidine nucleoside triphosphate  (cytoplasm)
   Genes: g.2187.peg.908

29. Formamidopyrimidine Nucleoside Triphosphate 7, 8-8, 9-Dihydrolase (r0775), EC 3.5.4.16
   Formamidopyrimidine nucleoside triphosphate + H2O -> 2,5-Diaminopyrimidine nucleoside triphosphate + Formate + H+  (cytoplasm)
   Genes: g.2187.peg.908

30. GTP 7, 8-8, 9-Dihydrolase (r0777), EC 3.5.4.16
   2,5-Diaminopyrimidine nucleoside triphosphate -> 2,5-Diamino-6-(5-triphosphoryl-3,4-trihydroxy-2-oxopentyl)- amino-4-oxopyrimidine  (cytoplasm)
   Genes: g.2187.peg.908

31. 2-Amino-4-Hydroxy-6- (Erythro-1, 2, 3-Trihydroxypropyl) Dihydropteridine Triphosphate 7, 8-8, 9-Dihydrolase (r0708), EC 3.5.4.16
   7,8-dihydroneopterin 3-triphosphate(4-) + H2O -> 2,5-Diamino-6-(5-triphosphoryl-3,4-trihydroxy-2-oxopentyl)- amino-4-oxopyrimidine  (cytoplasm)
   Genes: g.2187.peg.908

Genes: 546268.4.222_22.peg, 546268.4.237_22.peg, 546268.4.1023_21.peg, g.2187.peg.1379, 546268.4.144.peg, g.2187.peg.1683, 546268.4.417_12.peg, 546268.4.1339_11_19.peg, 546268.4.1346_7.peg, 546268.4.peg.1346, g.2187.peg.1132, 546268.4.peg.33, 546268.4.33.peg, g.2187.peg.1983, 546268.4.peg.1339, g.2187.peg.454, g.2187.peg.856, g.2187.peg.1528, g.2187.peg.744, g.2187.peg.1580, 546268.4.651.peg, 546268.4.peg.651, g.2187.peg.1145, g.2187.peg.1655, g.2187.peg.908